One subsystem of Gut microbiome atlas model msp_0356, a genome-scale metabolic model of unclassified Clostridiales 5 (metagenomic species pangenome msp_0356): 5 reactions.
The model file names no subsystems; reactions are grouped by the subsystem or pathway that their identifiers have in BiGG, VMH, KEGG or MetaCyc, so a group may be only a fragment of its pathway.

reaction | equation | compartment | EC | gene rule | PMID
myo-Inositol 1-phosphate phosphahydrolase | H2O + Inositol 1-phosphate -> Phosphate + H+ + L-Inositol | cytosol | 3.1.3.25 | - | -
myo-Inositol 4-phosphate phosphahydrolase | H2O + Inositol 4-phosphate -> Phosphate + H+ + L-Inositol | cytosol | 3.1.3.25 | - | -
2,4,6/3,5-Pentahydroxycyclohexanone hydro-lyase | 2-Inosose -> H2O + DKDI | cytosol | 4.2.1.44 | - | -
myo-Inositol-hexakisphosphate 6-phosphohydrolase | H2O + Phytate -> Phosphate + H+ + Inositol 1,2,3,5,6-pentakisphosphate | cytosol | 3.1.3.26, 3.1.3.62 | - | -
ATP:1-Phosphatidyl-1D-myo-inositol 4-phosphotransferase | ATP + 1-Phosphatidyl-myo-inositol -> ADP + Phosphatidylinositol 4-phosphate | cytosol | 2.7.1.67 | - | -

Subsystem: Inositol phosphate metabolism